One subsystem of EMBL GEMs Acinetobacter defluvii WCHA30, a genome-scale metabolic model of Acinetobacter defluvii WCHA30: 5 reactions and 5 genes.
The model file names no subsystems; reactions are grouped by the subsystem or pathway that their identifiers have in BiGG, VMH, KEGG or MetaCyc, so a group may be only a fragment of its pathway.

1. Adenosine 5'-phosphosulfate reductase;, EC 1.8.4.10
   Adenosine 5'-phosphosulfate + Reduced thioredoxin → AMP + 2 H+ + Sulfite + Oxidized thioredoxin  (cytosol)
   Genes: WP_065994583.1

2. Sulfite reductase (NADPH2), EC 1.8.1.2
   5 H+ + 3 NADPH + Sulfite → 3 H2O + Hydrogen sulfide + 3 NADP+  (cytosol)
   Genes: WP_065993616.1 and WP_065994290.1

3. FMNH2 dependent monooxygenase
   Reduced FMN + O2 + Taurine → Aminoacetaldehyde + FMN + H+ + H2O + Sulfite  (cytosol)
   Genes: WP_065994547.1

4. Aminoacetaldehyde oxidation
   Aminoacetaldehyde + H2O + NAD+ → Glycine + 2 H+ + NADH  (cytosol)
   Genes: WP_065993876.1

5. Metanesulfonate reductase  NADPH2, EC 1.8.2.2
   3 H2O + 3 NADP+ + Methanethiol ⇌ 4 H+ + Methanesulfonate + 3 NADPH  (cytosol)

Genes: WP_065993876.1, WP_065994583.1, WP_065994547.1, WP_065993616.1, WP_065994290.1

Subsystem: Sulfur metabolism